Organism: Punica granatum
Source: MapMan bin assignment (PLAZA 5.0)

Genes assigned to this bin (18):
PGR004G1300, PGR031G1600, PGR031G3257, PGR042G0680, PGR042G0895, PGR083G1066, PGR083G1525, PGR083G1869, PGR083G1873, PGR083G1928, PGR083G2433, PGR083G2699, PGR083G2802, PGR102G0513, PGR102G1311, PGR102G3163, PGR102G3232, PGR142G0508

MapMan bin: Solute transport > channels > VIC superfamily > cyclic nucleotide-gated cation channel (CNGC)
Identifier: 24.3.2.4
Parent bin: Solute transport > channels > VIC superfamily
